Heme O biosynthesis in Histidinibacterium lentulum

Class: Porphyrin-containing compound metabolism. Proteins placed by automatic annotation (unreviewed entries).

Sub-pathway: heme O from protoheme
Step 1 of 1: heme o synthase (EC 2.5.1.141). Genes: ctaB (EAT49_15285, A0A3N2QVD9)
  heme b + (2E,6E)-farnesyl diphosphate + H2O = Fe(II)-heme o + diphosphate [RHEA:28070]
